Organism: Microbacterium laevaniformans. Proteins placed by automatic annotation (unreviewed entries).

Sub-pathway: CDP-diacylglycerol from sn-glycerol 3-phosphate
Step 3 of 3: phosphatidate cytidylyltransferase (EC 2.7.7.41). Genes: cdsA (Mlaev_02635, A0A150H852)
  a 1,2-diacyl-sn-glycero-3-phosphate + CTP + H(+) = a CDP-1,2-diacyl-sn-glycerol + diphosphate [RHEA:16229]

Pathway: CDP-diacylglycerol biosynthesis (phospholipid metabolism) in Microbacterium laevaniformans.
